One subsystem of EMBL GEMs Herbiconiux ginsengi CGMCC 4 3491, a genome-scale metabolic model of Herbiconiux ginsengi CGMCC 4 3491: 3 reactions and 7 genes.
The model file names no subsystems; reactions are grouped by the subsystem or pathway that their identifiers have in BiGG, VMH, KEGG or MetaCyc, so a group may be only a fragment of its pathway.

- D-Glyceraldehyde + H+ + NADPH => Glycerol + NADP+ in the cytosol. Alcohol dehydrogenase  glycerol  NADP (EC 1.1.1.72), encoded by WP_092549520.1 or WP_092549851.1.
- ATP + Dihydroxyacetone => ADP + Dihydroxyacetone phosphate + H+ in the cytosol. Dihydroxyacetone kinase (EC 2.7.1.29), encoded by WP_092555840.1 or WP_092558458.1.
- D-Glyceraldehyde + H2O + NAD+ => (R)-Glycerate + 2 H+ + NADH in the cytosol. D-Glyceraldehyde dehydrogenase (EC 1.2.1.3), encoded by WP_092548260.1 or WP_092553346.1 or WP_092553380.1.

Genes: WP_092549520.1, WP_092549851.1, WP_092555840.1, WP_092558458.1, WP_092548260.1, WP_092553346.1, WP_092553380.1

Subsystem: Glycerolipid metabolism